EMBL GEMs Algoriphagus hitonicola DSM 19315: genome-scale metabolic model of Algoriphagus hitonicola DSM 19315
Built automatically with CarveMe from the RefSeq genome (Machado et al. 2018, PMID 30192979).

The model has 1437 reactions, 1050 metabolites and 643 genes. Metabolites by compartment: cytosol 751, periplasm 160, extracellular space 139.
The model file names no subsystems; reactions are grouped by the subsystem or pathway that their identifiers have in BiGG, VMH, KEGG or MetaCyc, so a group may be only a fragment of its pathway.

Subsystems (reactions, genes):
- Exchange and demand reactions: 139, 0
- Cell Envelope Biosynthesis: 106, 28
- Cofactor and Prosthetic Group Biosynthesis: 105, 94
- Glycerophospholipid metabolism: 97, 14
- Transport, Inner Membrane: 92, 30
- Nucleotide Salvage Pathway: 86, 44
- Alternate Carbon Metabolism: 70, 62
- Transport, Outer Membrane Porin: 67, 6
- Transport: 47, 29
- Transport, extracellular: 41, 20
- Membrane Lipid Metabolism: 41, 17
- Murein Recycling: 30, 18
- Arginine and proline metabolism: 23, 18
- Purine and Pyrimidine Biosynthesis: 23, 21
- Glycolysis / Gluconeogenesis: 20, 31
- Tyrosine, Tryptophan, and Phenylalanine Metabolism: 20, 24
- Valine, leucine, and isoleucine metabolism: 19, 16
- Inorganic Ion Transport and Metabolism: 19, 9
- Methionine Metabolism: 18, 12
- Reactions with no subsystem: 17, 12
- Lysine metabolism: 16, 10
- Lipopolysaccharide Biosynthesis / Recycling: 15, 12
- Histidine metabolism: 14, 16
- Transport, Outer Membrane: 12, 5
- Amino acids and related molecules: 12, 9
- Threonine and Lysine Metabolism: 12, 14
- Murein Biosynthesis: 12, 5
- Citric Acid Cycle: 11, 13
- Folate Metabolism: 11, 10
- Pentose phosphate pathway: 11, 11
- Oxidative Phosphorylation: 11, 16
- Cysteine Metabolism: 10, 17
- Nitrogen metabolism: 9, 6
- Glycine and Serine Metabolism: 8, 11
- 4 hydroxyphenylacetate catabolism: 7, 4
- Pyruvate metabolism: 7, 5
- Lipids: 6, 5
- Alanine and Aspartate Metabolism: 6, 10
- Glutamate metabolism: 6, 8
- NAD Metabolism: 6, 4
- Tyrosine metabolism: 5, 4
- Carbohydrates and related molecules: 5, 2
- Sulfur metabolism: 5, 4
- Methylglyoxal Metabolism: 5, 7
- Valine, leucine and isoleucine degradation: 5, 2
- Glucan Metabolism: 5, 2
- Anaplerotic Reactions: 5, 6
- Nucleotide Metabolism: 4, 4
- Amino Acid Metabolism: 4, 3
- Energy Metabolism: 4, 1
- Central Metabolism: 4, 9
- Xylan Metabolism: 4, 2
- Riboflavin metabolism: 3, 3
- Vitamins and Cofactor Biosynthesis: 3, 3
- TCA cycle: 3, 5
- Pyrimidine metabolism: 3, 2
- Pyrimidine catabolism: 3, 1
- Galactose metabolism: 3, 0
- Glycine, serine, alanine, and threonine metabolism: 3, 2
- Glyoxylate Metabolism: 3, 2
- Aromatic Compounds Degradation, B Ketoadipate pathway: 3, 2
- Fatty Acid Degradation: 2, 4
- Propanoate metabolism: 2, 2
- Nucleotides and nucleic acids: 2, 1
- Nucleotides: 2, 3
- Glycerolipid metabolism: 2, 3
- Redox Metabolism: 2, 2
- Cellulose Metabolism: 2, 1
- Other Amino Acid Metabolism: 2, 2
- Folate biosynthesis: 2, 2
- Polyprenyl Metabolism: 2, 1
- Glyoxylate and dicarboxylate metabolism: 2, 3
- Glutathione metabolism: 2, 1
- Fructose and mannose metabolism: 2, 2
- Biomass and maintenance functions: 2, 3
- Gluconeogenesis: 2, 1
- Respiration: 2, 2
- Ubiquinone and other terpenoid-quinone biosynthesis: 1, 1
- Urea cycle and metabolism of amino groups: 1, 1
- Aminosugars metabolism: 1, 0
- IMP Biosynthesis: 1, 2
- Stickland Reaction: 1, 1
- Starch metabolism: 1, 1
- Phenylalanine, tyrosine and tryptophan biosynthesis: 1, 2
- Transport, ABC system: 1, 0
- Alternate Carbon and Nitrogen source, Amines and Polyamines Metabolism: 1, 1
- Purine metabolism: 1, 1
- Lysine biosynthesis: 1, 1
- UTP/CTP de novo Synthesis: 1, 1
- Tetrahydrobiopterin: 1, 1
- Fatty acid activation: 1, 1
- Glycolysis: 1, 2
- Glycine, serine and threonine metabolism: 1, 0
- One carbon pool by folate: 1, 2
- Membrane Metabolism: 1, 0
- Glycogen Metabolism: 1, 1
- Butanoate metabolism: 1, 2
- Citrate cycle (TCA cycle): 1, 1
- Respiratory chain: 1, 1
- Laminarine Metabolism: 1, 1
- Starch and sucrose metabolism: 1, 2
- 1 2 Propanediol Catabolism: 1, 0
- Nicotinate and nicotinamide metabolism: 1, 1
- Other: 1, 0
- Aromatic Acid Breakdown: 1, 1
- Homogentisate Pathway: 1, 1
- Fatty Acid Metabolism: 1, 0
- Vitamin B6 metabolism: 1, 2
- Pyridoxine Metabolism: 1, 1
- Raffinose Metabolism: 1, 1
- Alternate Carbon source: 1, 0
- Secondary transporters: 1, 0
- Alanine, aspartate and glutamate metabolism: 1, 0
- SUCC transport: 1, 1
- SUC transport: 1, 0
- Lipopolysaccharide biosynthesis: 1, 0
- Cofactor and Prosthetic Group Metabolism: 1, 3
- Tryptophan metabolism: 1, 1

Biomass reaction Biomass reaction: 0.000215957 10-Formyltetrahydrofolate + 0.497466 L-Alanine + 0.000215957 S-Adenosyl-L-methionine + 0.286451 L-Arginine + 0.233442 L-Asparagine + 0.233442 L-Aspartate + 52.4155 ATP + 0.00504062 Calcium + 0.00504062 Chloride + 0.000557809 Coenzyme A + 9.68419e-05 Co2+ + 0.129292 CTP + 0.000686609 Cu2+ + 0.0886878 L-Cysteine + 0.0253397 DATP + 0.0261638 DCTP + 0.0261638 DGTP + 0.0253397 DTTP + 0.000215957 Flavin adenine dinucleotide oxidized + 0.00650293 Fe2+ + 0.00756142 Fe3+ + 0.254849 L-Glutamine + 0.254849 L-Glutamate + 0.59329 Glycine + 0.208303 GTP + 47.0666 H2O + 0.0917461 L-Histidine + 0.281354 L-Isoleucine + 0.189029 Potassium + 0.436303 L-Leucine + 0.332324 L-Lysine + 0.148832 L-Methionine + 0.00840103 Magnesium + 0.000215957 5,10-Methylenetetrahydrofolate + 0.000669178 Mn2+ + 9.68419e-05 Menaquinol 8 + 0.00177318 Nicotinamide adenine dinucleotide + 0.000432883 Nicotinamide adenine dinucleotide phosphate + 0.179414 L-Phenylalanine + 0.214074 L-Proline + 0.000215957 Pyridoxal 5'-phosphate + 0.000215957 Riboflavin + 0.208977 L-Serine + 0.004201 Sulfate + 0.000215957 5,6,7,8-Tetrahydrofolate + 0.000215957 Thiamine diphosphate + 0.245675 L-Threonine + 0.0550478 L-Tryptophan + 0.133541 L-Tyrosine + 0.0968419 Undecaprenyl-diphospho-N-acetylmuramoyl-(N-acetylglucosamine)-L-ala-D-glu-meso-2,6-diaminopimeloyl-D-ala-D-ala + 0.139553 UTP + 0.409798 L-Valine + 0.000330231 Zinc => 52.2462 ADP + 52.2462 H+ + 52.242 Phosphate + 0.749462 Diphosphate